Photosynthesis > photophosphorylation > ATP synthase complex
Zea mays, MapMan bin assignment (PLAZA 5.0)

Identifier: 1.1.9
Parent bin: Photosynthesis > photophosphorylation
Child terms with annotated genes: Photosynthesis > photophosphorylation > ATP synthase complex > membrane CF0 subcomplex (2); Photosynthesis > photophosphorylation > ATP synthase complex > peripheral CF1 subcomplex (4); Photosynthesis > photophosphorylation > ATP synthase complex > assembly (4)

Photosynthesis > photophosphorylation > ATP synthase complex > membrane CF0 subcomplex (2):
- atpI (ATP synthase CF0 A subunit)
- LOC100282566 (uncharacterized LOC100282566)

Photosynthesis > photophosphorylation > ATP synthase complex > peripheral CF1 subcomplex (4):
- atpE (ATP synthase CF1 epsilon subunit)
- LOC100284505 (ATP synthase chloroplast subunit2)
- atpA (ATP synthase CF1 alpha subunit)
- Zm00001eb039180

Photosynthesis > photophosphorylation > ATP synthase complex > assembly (4):
- LOC100194108 (uncharacterized LOC100194108)
- LOC100501372 (uncharacterized LOC100501372)
- LOC100384340 (uncharacterized LOC100384340)
- LOC100276396 (uncharacterized LOC100276396)
